Gluconeogenesis in Pediococcus acidilactici DSM 20284

Class: Carbohydrate biosynthesis. Proteins placed by automatic annotation (unreviewed entries).

Member: fructose-bisphosphatase (EC 3.1.3.11). Genes: fbp (HMPREF0623_1432, E0NHA9)
  beta-D-fructose 1,6-bisphosphate + H2O = beta-D-fructose 6-phosphate + phosphate [RHEA:11064]
Member: pyruvate, water dikinase (EC 2.7.9.2). Genes: ppsA (HMPREF0623_0695, E0NFU0)
  pyruvate + ATP + H2O = phosphoenolpyruvate + AMP + phosphate + 2 H(+) [RHEA:11364]
Member: glucose-6-phosphate isomerase (EC 5.3.1.9). Genes: pgi (HMPREF0623_0789, E0NF59)
  alpha-D-glucose 6-phosphate = beta-D-fructose 6-phosphate [RHEA:11816]
Member: triose-phosphate isomerase (EC 5.3.1.1). Genes: tpiA (HMPREF0623_1661, E0NI30)
  D-glyceraldehyde 3-phosphate = dihydroxyacetone phosphate [RHEA:18585]
